Organism: Trichoderma simmonsii. Proteins placed by automatic annotation (unreviewed entries).

Sub-pathway: L-cysteine from L-homocysteine and L-serine
Step 1 of 2: cystathionine beta-synthase (EC 4.2.1.22). Genes: H0G86_005898 (A0A8G0PFK8)
  L-homocysteine + L-serine = L,L-cystathionine + H2O [RHEA:10112]

Pathway: L-cysteine biosynthesis (amino-acid biosynthesis) in Trichoderma simmonsii.
